Cyanoamino acid metabolism - Acidocella sp. MX-AZ03
KEGG pathway acim00460
Organism: Acidocella sp. MX-AZ03 (Prokaryotes > Bacteria > Alphaproteobacteria > Acidocella)
Genes are placed on KEGG's reference pathway by orthology. The organism may not use every step.
Class: Metabolism > Metabolism of other amino acids

Reactions
- alpha-Aminopropiononitrile => Alanine. alpha-Aminopropiononitrile + 2 H2O <=> Alanine + Ammonia (R03542, EC 3.5.5.1). Catalysed by nitrilase: GT370_18750.
- gamma-Amino-gamma-cyanobutanoate => Glutamate. gamma-Amino-gamma-cyanobutanoate + 2 H2O <=> Glutamate + Ammonia (R01887, EC 3.5.5.1). Catalysed by nitrilase: GT370_18750.
- L-Asparagine => L-Aspartate. L-Asparagine + H2O <=> L-Aspartate + Ammonia (R00485, EC 3.5.1.1). Catalysed by L-asparaginase: GT370_10965.
- Glycine <=> L-Serine. 5,10-Methylenetetrahydrofolate + Glycine + H2O <=> Tetrahydrofolate + L-Serine (R00945, EC 2.1.2.1). Catalysed by glycine hydroxymethyltransferase: GT370_03940.
